Selenocysteinyl-tRNA(Sec) biosynthesis in Kwoniella mangroviensis CBS 10435

Class: Aminoacyl-tRNA biosynthesis. Proteins placed by automatic annotation (unreviewed entries).

Other members. Genes: L486_07205 (A0A1B9II75), L486_03656 (A0A1B9IUF6)
